Arginine and proline metabolism in Kluyveromyces marxianus
Subsystem of ecModel_batch_improved (Yeast-Species-GEMs, ec_Kluyveromyces_marxianus_GEM), a genome-scale metabolic model of Kluyveromyces marxianus. It holds 41 reactions and 18 genes.

1. aldehyde dehydrogenase (acetylaldehyde, NAD) (r_0174), EC 1.2.1.5
   acetaldehyde + H2O + NAD => acetate + 2 H+ + NADH  (mitochondrion)
   Genes: W0TCX8_KLUMD or W0T8F8_KLUMD or W0TBN1_KLUMD

2. aldehyde dehydrogenase (acetylaldehyde, NADP) (r_0175), EC 1.2.1.5
   acetaldehyde + H2O + NADP(+) => acetate + 2 H+ + NADPH  (mitochondrion)
   Genes: W0TCX8_KLUMD or W0T8F8_KLUMD or W0TBN1_KLUMD

3. aldehyde dehydrogenase (indole-3-acetaldehyde, NAD) (r_0176), EC 1.2.1.5
   H2O + indol-3-ylacetaldehyde + NAD => 2 H+ + indole-3-acetate + NADH  (mitochondrion)
   Genes: W0TCX8_KLUMD or W0T8F8_KLUMD or W0TBN1_KLUMD

4. aldehyde dehydrogenase (indole-3-acetaldehyde, NADP) (r_0178), EC 1.2.1.5
   H2O + indol-3-ylacetaldehyde + NADP(+) => 2 H+ + indole-3-acetate + NADPH  (mitochondrion)
   Genes: W0TCX8_KLUMD or W0T8F8_KLUMD or W0TBN1_KLUMD

5. Aminobutyraldehyde dehydrogenase (r_0201), EC 1.2.1.5
   4-aminobutanal + H2O + NAD => gamma-aminobutyrate + 2 H+ + NADH  (mitochondrion)
   Genes: W0TCX8_KLUMD or W0T8F8_KLUMD or W0TBN1_KLUMD

6. cytosine deaminase (r_0318), EC 3.5.4.1
   cytosine + H+ + H2O => ammonium + uracil  (cytoplasm)
   Genes: W0TGY4_KLUMD

7. poylamine oxidase (r_0936), EC 1.5.3.17
   H2O + N(1)-acetylspermine + oxygen => 3-aminopropanal + hydrogen peroxide + N(1)-acetylspermidine  (cytoplasm)
   Genes: W0T9V3_KLUMD

8. polyamine oxidase (r_0929), EC 1.5.3.17
   H2O + N(1)-acetylspermidine + oxygen => 3-aminopropanal + hydrogen peroxide + N-acetylputrescine  (cytoplasm)
   Genes: W0T9V3_KLUMD

9. adenosylmethionine decarboxylase (No1) (r_0145No1)
   H+ + S-adenosyl-L-methionine + 0.0001634 prot_W0T8B6 => CO2 + S-adenosylmethioninamine  (cytoplasm)
   Genes: W0T8B6_KLUMD

10. spermidine synthase (r_1001), EC 2.5.1.16
   putrescine + S-adenosylmethioninamine => 5'-S-methyl-5'-thioadenosine + H+ + spermidine  (cytoplasm)
   Genes: W0TGU4_KLUMD

11. spermine synthase (r_1002), EC 2.5.1.22
   S-adenosylmethioninamine + spermidine => 5'-S-methyl-5'-thioadenosine + H+ + spermine  (cytoplasm)
   Genes: W0TDN1_KLUMD

12. poylamine oxidase (r_0937), EC 1.5.3.17
   H2O + oxygen + spermine => 3-aminopropanal + hydrogen peroxide + spermidine  (cytoplasm)
   Genes: W0T9V3_KLUMD

13. arginase (No1) (r_0206No1)
   H2O + L-arginine + 5.1728e-07 prot_W0TCC3 => ornithine + urea  (cytoplasm)
   Genes: W0TCC3_KLUMD

14. ornithine decarboxylase (r_0817), EC 4.1.1.17
   H+ + ornithine => CO2 + putrescine  (cytoplasm)
   Genes: W0TA90_KLUMD

15. ornithine transaminase (No1) (r_0819No1)
   2-oxoglutarate + ornithine + 1.4065e-07 prot_W0TDF9 => L-glutamate + L-glutamic 5-semialdehyde  (cytoplasm)
   Genes: W0TDF9_KLUMD

16. glutamate 5-kinase (r_0468), EC 2.7.2.11
   ATP + L-glutamate => ADP + L-gamma-glutamyl phosphate  (cytoplasm)
   Genes: W0T8I1_KLUMD

17. glutamate-5-semialdehyde dehydrogenase (r_0473), EC 1.2.1.41
   H+ + L-gamma-glutamyl phosphate + NADPH => L-glutamic 5-semialdehyde + NADP(+) + phosphate  (cytoplasm)
   Genes: W0TD69_KLUMD

18. aldehyde dehydrogenase (acetaldehyde, NADP) (r_0173), EC 1.2.1.4
   acetaldehyde + H2O + NADP(+) => acetate + 2 H+ + NADPH  (cytoplasm)
   Genes: W0TCX8_KLUMD or W0T8F8_KLUMD or W0TBN1_KLUMD

19. aldehyde dehydrogenase (indole-3-acetaldehyde, NADP) (r_0177), EC 1.2.1.4
   H2O + indol-3-ylacetaldehyde + NADP(+) => 2 H+ + indole-3-acetate + NADPH  (cytoplasm)
   Genes: W0TCX8_KLUMD or W0T8F8_KLUMD or W0TBN1_KLUMD

20. aspartate transaminase (reversible) (arm) (arm_r_0216_REV)
   L-glutamate + oxaloacetate => pmet_r_0216_REV  (cytoplasm)
   Genes: W0T8Z5_KLUMD or W0T718_KLUMD

21. aspartate transaminase (reversible) (No1) (r_0216_REVNo1)
   4.8393e-07 prot_W0T8Z5 + pmet_r_0216_REV => 2-oxoglutarate + L-aspartate  (cytoplasm)
   Genes: W0T8Z5_KLUMD

22. L-erythro-4-hydroxyglutamate:2-oxoglutarate aminotransferase (r_0681), EC 2.6.1.1
   2-oxoglutarate + erythro-4-hydroxy-L-glutamic acid => 4-hydroxy-2-oxoglutarate + L-glutamate  (cytoplasm)
   Genes: W0T8Z5_KLUMD

23. aspartate transaminase (arm) (arm_r_0216)
   2-oxoglutarate + L-aspartate => pmet_r_0216  (cytoplasm)
   Genes: W0T8Z5_KLUMD or W0T718_KLUMD

24. aspartate transaminase (No1) (r_0216No1)
   pmet_r_0216 + 8.6266e-07 prot_W0T8Z5 => L-glutamate + oxaloacetate  (cytoplasm)
   Genes: W0T8Z5_KLUMD

25. aspartate transaminase (No2) (r_0216No2)
   pmet_r_0216 + 8.6266e-07 prot_W0T718 => L-glutamate + oxaloacetate  (cytoplasm)
   Genes: W0T718_KLUMD

26. aspartate transaminase (reversible) (No2) (r_0216_REVNo2)
   4.8393e-07 prot_W0T718 + pmet_r_0216_REV => 2-oxoglutarate + L-aspartate  (cytoplasm)
   Genes: W0T718_KLUMD

27. L-hydroxyproline reductase (NADP) (No1) (r_0687No1)
   1-pyrroline-3-hydroxy-5-carboxylic acid + 2 H+ + NADPH + 4.0026e-07 prot_W0TED6 => L-proline + NADP(+)  (cytoplasm)
   Genes: W0TED6_KLUMD

28. proline oxidase (NAD) (No1) (r_0940No1)
   FAD [mitochondrion] + L-proline [mitochondrion] + 0.00015319 prot_W0TBY7 [cytoplasm] => 1-pyrroline-5-carboxylate [mitochondrion] + FADH2 [mitochondrion]
   Genes: W0TBY7_KLUMD

29. 1-pyrroline-5-carboxylate dehydrogenase (No1) (r_0012No1)
   1-pyrroline-5-carboxylate [mitochondrion] + 2 H2O [mitochondrion] + NAD [mitochondrion] + 0.00018519 prot_W0TC82 [cytoplasm] => H+ [mitochondrion] + L-glutamate [mitochondrion] + NADH [mitochondrion]
   Genes: W0TC82_KLUMD

30. aspartate transaminase (No1) (r_0217No1)
   L-glutamate [mitochondrion] + oxaloacetate [mitochondrion] + 4.8393e-07 prot_W0T718 [cytoplasm] => 2-oxoglutarate [mitochondrion] + L-aspartate [mitochondrion]
   Genes: W0T718_KLUMD

31. L-erythro-4-hydroxyglutamate:2-oxoglutarate aminotransferase (No1) (r_0682No1)
   2-oxoglutarate [mitochondrion] + erythro-4-hydroxy-L-glutamic acid [mitochondrion] + 8.6266e-07 prot_W0T718 [cytoplasm] => 4-hydroxy-2-oxoglutarate [mitochondrion] + L-glutamate [mitochondrion]
   Genes: W0T718_KLUMD

32. 1-pyrroline-5-carboxylate dehydrogenase (reversible) (No1) (r_0012_REVNo1)
   H+ [mitochondrion] + L-glutamate [mitochondrion] + NADH [mitochondrion] + 0.00018519 prot_W0TC82 [cytoplasm] => 1-pyrroline-5-carboxylate [mitochondrion] + 2 H2O [mitochondrion] + NAD [mitochondrion]
   Genes: W0TC82_KLUMD

33. pyrroline-5-carboxylate reductase (No1) (r_0957No1)
   1-pyrroline-5-carboxylate + 2 H+ + NADPH + 4.0026e-07 prot_W0TED6 => L-proline + NADP(+)  (cytoplasm)
   Genes: W0TED6_KLUMD

34. aspartate transaminase (r_0218), EC 2.6.1.1
   2-oxoglutarate + L-aspartate => L-glutamate + oxaloacetate  (peroxisome)
   Genes: W0T8Z5_KLUMD

35. tyrosine transaminase (r_1065), EC 2.6.1.1
   3-(4-hydroxyphenyl)pyruvate + L-glutamate => 2-oxoglutarate + L-tyrosine  (peroxisome)
   Genes: W0T8Z5_KLUMD

36. L-erythro-4-hydroxyglutamate:2-oxoglutarate aminotransferase (r_0683), EC 2.6.1.1
   2-oxoglutarate + erythro-4-hydroxy-L-glutamic acid => 4-hydroxy-2-oxoglutarate + L-glutamate  (peroxisome)
   Genes: W0T8Z5_KLUMD

37. aspartate transaminase (reversible) (r_0218_REV), EC 2.6.1.1
   L-glutamate + oxaloacetate => 2-oxoglutarate + L-aspartate  (peroxisome)
   Genes: W0T8Z5_KLUMD

38. L-1-pyrroline-3-hydroxy-5-carboxylate dehydrogenase (No1) (r_0672No1)
   1-pyrroline-3-hydroxy-5-carboxylic acid [mitochondrion] + 2 H2O [mitochondrion] + NAD [mitochondrion] + 0.00018519 prot_W0TC82 [cytoplasm] => erythro-4-hydroxy-L-glutamic acid [mitochondrion] + H+ [mitochondrion] + NADH [mitochondrion]
   Genes: W0TC82_KLUMD

39. L-1-pyrroline-3-hydroxy-5-carboxylate dehydrogenase (reversible) (No1) (r_0672_REVNo1)
   erythro-4-hydroxy-L-glutamic acid [mitochondrion] + H+ [mitochondrion] + NADH [mitochondrion] + 0.00018519 prot_W0TC82 [cytoplasm] => 1-pyrroline-3-hydroxy-5-carboxylic acid [mitochondrion] + 2 H2O [mitochondrion] + NAD [mitochondrion]
   Genes: W0TC82_KLUMD

40. L-4-hydroxyglutamate semialdehyde dehydrogenase (reversible) (No1) (r_0673_REVNo1)
   erythro-4-hydroxy-L-glutamic acid [mitochondrion] + 2 H+ [mitochondrion] + NADH [mitochondrion] + 0.00018519 prot_W0TC82 [cytoplasm] => H2O [mitochondrion] + L-4-hydroxyglutamic semialdehyde [mitochondrion] + NAD [mitochondrion]
   Genes: W0TC82_KLUMD

41. L-4-hydroxyglutamate semialdehyde dehydrogenase (No1) (r_0673No1)
   H2O [mitochondrion] + L-4-hydroxyglutamic semialdehyde [mitochondrion] + NAD [mitochondrion] + 0.00018519 prot_W0TC82 [cytoplasm] => erythro-4-hydroxy-L-glutamic acid [mitochondrion] + 2 H+ [mitochondrion] + NADH [mitochondrion]
   Genes: W0TC82_KLUMD

Genes: W0TCX8_KLUMD, W0T8F8_KLUMD, W0TBN1_KLUMD, W0T8Z5_KLUMD, W0TGY4_KLUMD, W0T8I1_KLUMD, W0TD69_KLUMD, W0TA90_KLUMD, W0T9V3_KLUMD, W0TGU4_KLUMD, W0TDN1_KLUMD, W0TC82_KLUMD, W0T8B6_KLUMD, W0TCC3_KLUMD, W0T718_KLUMD, W0TED6_KLUMD, W0TDF9_KLUMD, W0TBY7_KLUMD